One subsystem of 2881271.3 (emmamglass/ProbioticsAndWomensHealth), a genome-scale metabolic model of Faecalibacterium longum CLA-AA-H243: 33 reactions and 33 genes.
The model file names no subsystems; reactions are grouped by the subsystem or pathway that their identifiers have in BiGG, VMH, KEGG or MetaCyc, so a group may be only a fragment of its pathway.
Identifiers like fpr:FP2_10040 are KEGG genes, often of other species, which seem to stand in for this genome's matching genes.

- CoproporphyrinogenIII + 2 S-Adenosyl-L-methionine <-> ProtoporphyrinogenIX + 2 5'-Deoxyadenosine + 2 CO2 + 2 L-Methionine in the cytosol. Coproporphyrinogen-Iii:S-Adenosyl-L-Methionine Oxidoreductase(Decarboxylating) (EC 1.3.98.3, 1.3.99.22), encoded by fpr:FP2_10040 or ccel:CCDG5_0531.
- L-Threonine phosphate + H+ -> CO2 + (R)-1-Aminopropan-2-yl phosphate in the cytosol. L-threonine-O-3-phosphate carboxy-lyase (EC 4.1.1.81), encoded by fpr:FP2_02910.
- (R)-1-Aminopropan-2-yl phosphate + Adenosylcobyric acid + ATP <-> ADP + Phosphate + H+ + Adenosyl cobinamide phosphate in the cytosol. Adenosylcobinamide-Phosphate Synthase (EC 6.3.1.10), encoded by fpr:FP2_02900.
- Adenosyl cobinamide + GTP <-> Adenosyl cobinamide phosphate + GDP + H+ in the cytosol. rxn04413 (EC 2.7.1.156), encoded by fpr:FP2_02880 or fpr:FP2_02860.
- GTP + Adenosyl cobinamide phosphate <-> Adenosylcobinamide-GDP + PPi in the cytosol. Adenosyl cobinamide phosphate guanyltransferase (EC 2.7.7.62), encoded by fpr:FP2_02880 or fpr:FP2_02860.
- alpha-Ribazole + Adenosylcobinamide-GDP <-> Calomide + H+ + GMP in the cytosol. Cobs (EC 2.7.8.26), encoded by fpra:CG447_11850.
- Cbl + ATP <-> Calomide + Triphosphate in the cytosol. Atp:Cob(I)Alamin Co-Beta-Adenosyltransferase (EC 2.5.1.17), encoded by fpra:CG447_12145 or fpr:FP2_02930.
- Cobinamide + ATP <-> Triphosphate + Adenosyl cobinamide in the cytosol. ATP:cobinamide Cobeta-adenosyltransferase (EC 2.5.1.17), encoded by fpra:CG447_12145 or fpr:FP2_02930.
- Cob(I)yrinate diamide + ATP <-> Adenosyl cobyrinate diamide + Triphosphate in the cytosol. ATP:cob(I)yrinic acid-a,c-diamide Cobeta-adenosyltransferase (EC 2.5.1.17), encoded by fpra:CG447_12145 or fpr:FP2_02930.
- Adenosyl cobyrinate diamide + 4 H2O + 4 ATP + 4 L-Glutamine <-> Adenosylcobyric acid + 4 ADP + 4 Phosphate + 4 L-Glutamate + 4 H+ in the cytosol. adenosylcobyric acid synthase (glutamine-hydrolysing) (EC 6.3.5.10), encoded by fpr:FP2_02920.
- Cobyrinate + 2 H2O + 2 ATP + 2 L-Glutamine <-> Cob(II)yrinate diamide + 2 ADP + 2 Phosphate + 2 L-Glutamate + 2 H+ in the cytosol. Cobyrinate:L-Glutamine Amido-Ligase (Adp-Forming) (EC 6.3.5.11), encoded by fpr:FP2_02840.
- Hydrogenobyrinate + 2 H2O + 2 ATP + 2 L-Glutamine <-> Hydrogenobyrinate diamide + 2 ADP + 2 Phosphate + 2 L-Glutamate + 2 H+ in the cytosol. rxn06887 (EC 6.3.5.9), encoded by fpr:FP2_02840.
- 1-Aminopropan-2-ol + ATP + Adenosylcobyric acid <-> ADP + Phosphate + H+ + Adenosyl cobinamide in the cytosol. adenosylcobyric acid:(R)-1-aminopropan-2-ol ligase (ADP-forming) (EC 6.3.1.10), encoded by fpr:FP2_02900.
- Adenosyl cobinamide + ATP <-> Adenosyl cobinamide phosphate + ADP + H+ in the cytosol. Adenosyl cobinamide kinase (EC 2.7.1.156), encoded by fpr:FP2_02880 or fpr:FP2_02860.
- Co2+ + Sirohydrochlorin <-> Cobalt-precorrin 2 + 2 H+ in the cytosol. Anaerobic Cobalt Chelatase (EC 4.99.1.3), encoded by fpr:FP2_02730 or vbc:C5Q97_14600 or kal:KALB_1452 or rho:RHOM_08995.
- S-Adenosyl-L-methionine + Cobalt-precorrin 2 <-> Cobalt-factor III + S-Adenosyl-homocysteine + H+ in the cytosol. S-adenosyl-L-methionine:cobalt-factor-II C20-methyltransferase (EC 2.1.1.151), encoded by fpr:FP2_02780.
- S-Adenosyl-L-methionine + Cobalt-precorrin 5B <-> S-Adenosyl-homocysteine + Cobalt-precorrin 6 + H+ in the cytosol. S-Adenosyl-L-Methionine:Cobalt-Precorrin-5B (C1)-Methyltransferase (EC 2.1.1.195), encoded by fpr:FP2_02770 or pth:PTH_0951.
- Precorrin 4 + S-Adenosyl-L-methionine <-> Precorrin 5 + S-Adenosyl-homocysteine + H+ in the cytosol. S-adenosyl-L-methionine:precorrin-4 C11 methyltransferase (EC 2.1.1.133), encoded by fpr:FP2_02790.
- Cobalt-precorrin 4 + S-Adenosyl-L-methionine <-> Cobalt-precorrin 5 + S-Adenosyl-homocysteine in the cytosol. Precorrin-4 C11-Methyltransferase (EC 2.1.1.133), encoded by fpr:FP2_02790.
- Precorrin 6B + 2 S-Adenosyl-L-methionine <-> Precorrin 8 + CO2 + 2 S-Adenosyl-homocysteine + 2 H+ in the cytosol. S-Adenosyl-L-Methionine:1-Precorrin-6Y C5,15-Methyltransferase (C-12-Decarboxylating) (EC 2.1.1.132), encoded by fpr:FP2_02830.
- Precorrin 3B + S-Adenosyl-L-methionine <-> Precorrin 4 + S-Adenosyl-homocysteine + 2 H+ in the cytosol. S-Adenosyl-L-methionine:precorrin-3B C17-methyltransferase (EC 2.1.1.131), encoded by fpr:FP2_02810.
- Cobalt-precorrin 3 + S-Adenosyl-L-methionine <-> Cobalt-precorrin 4 + S-Adenosyl-homocysteine + H+ in the cytosol. precorrin-3B C17-methyltransferase (EC 2.1.1.131), encoded by fpr:FP2_02810.
- Precorrin 2 + S-Adenosyl-L-methionine <-> Precorrin 3A + S-Adenosyl-homocysteine + H+ in the cytosol. S-Adenosyl-L-methionine:precorrin-4 C20-methyltransferase (EC 2.1.1.130), encoded by fpr:FP2_02780.
- 3 H+ + Precorrin 8 <-> Hydrogenobyrinate in the cytosol. Precorrin 8X 11,12-methylmutase (EC 5.4.1.2, 5.4.99.61), encoded by fpa:FPR_29060 or nsp:BMF81_01282.
- H2O + Cobalt-precorrin 5 <-> H+ + Acetaldehyde + Cobalt-precorrin 5B in the cytosol. Cobalt-Precorrin5A Hydrolase (EC 3.7.1.12), encoded by fpra:CG447_11815.
- NADPH + 2 H+ + Cobalt-precorrin 6 <-> Cobalt-precorrin 6B + NADP in the cytosol. precorrin-6A reductase (EC 1.3.1.54), encoded by fpr:FP2_02820.
- Precorrin 6B + NADP <-> Precorrin 6A + NADPH + H+ in the cytosol. precorrin-6Y:NADP+ oxidoreductase (EC 1.3.1.54), encoded by fpr:FP2_02820.
- 4 Fe2+ + O2 + 4 H+ <-> 4 fe3 + 2 H2O in the cytosol. Ferroxidase, Iron Ii:Oxygen Oxidoreductase (EC 1.16.3.1), encoded by bsol:FSW04_14200.
- Dimethylbenzimidazole + Nicotinate ribonucleotide <-> H+ + Niacin + alpha-Ribazole 5'-phosphate in the cytosol. CobT (EC 2.4.2.21), encoded by bpl:BURPS1106A_1037 or fpr:FP2_02850.
- alpha-Ribazole 5'-phosphate + H2O -> alpha-Ribazole + Phosphate in the cytosol. alpha-ribazole 5-phosphate phosphatase (EC 3.1.3.73), encoded by fpr:FP2_31970 or fpr:FP2_02890 or thep:DYI95_010310.
- Cobalt-precorrin 8 <-> H+ + Cobyrinate in the cytosol. precorrin-8X methylmutase (EC 5.4.1.2, 5.4.99.60), encoded by fpa:FPR_29060 or nsp:BMF81_01282.
- Mg + Protoporphyrin + H2O + ATP <-> Mg-protoporphyrin IX + ADP + Phosphate + 3 H+ in the cytosol. Magnesium-protoporphyrin IX chelatase (EC 6.6.1.1), encoded by vpe:Varpa_3846.
- Protochlorophyllide + H2O + ATP + H+ <-> Chlorophyllide + ADP + Phosphate in the cytosol. Atp-Dependent Ferredoxin:Protochlorophyllide-A 7,8-Oxidoreductase (EC 1.18.-.-, 1.3.7.7), encoded by cyb:CYB_1016.

Subsystem: Porphyrin and chlorophyll metabolism